Path2Models BMID000000142071: Cysteine and methionine metabolism
Organism: Cyanobacterium stanieri (strain ATCC 29140 / PCC 7202)
28 reactions and 25 genes.
The model assigns no subsystems; reactions are grouped by the KEGG pathway of their KEGG reaction, so a group may be only a fragment of its pathway. Arrows are two-way because the pipeline did not curate directions.

1. ATP:L-aspartate 4-phosphotransferase (MNXR861_i), EC 2.7.2.4
   ATP + L-aspartate(1-) <-> 4-phosphonato-L-aspartic acid(2-) + ADP  (intracellular)
   Genes: Cyast_2095

2. L-Aspartate-4-semialdehyde:NADP+ oxidoreductase (phosphorylating) (MNXR832_i), EC 1.2.1.11
   H(+) + 4-phosphonato-L-aspartic acid(2-) + NADPH <-> L-aspartate 4-semialdehyde + NADP(+) + phosphate  (intracellular)
   Genes: Cyast_1473

3. L-Homoserine:NAD+ oxidoreductase (MNXR3044_i), EC 1.1.1.3
   H(+) + NADH(2-) + L-aspartate 4-semialdehyde <-> L-homoserine zwitterion + NAD(+)  (intracellular)
   Genes: Cyast_0701

4. L-homoserine:NADP+ oxidoreductase (MNXR3045_i), EC 1.1.1.3
   H(+) + L-aspartate 4-semialdehyde + NADPH <-> L-homoserine zwitterion + NADP(+)  (intracellular)
   Genes: Cyast_0701

5. 3-Mercaptolactate:NAD+ oxidoreductase (MNXR31849_i), EC 1.1.1.27
   H(+) + NADH(2-) + 3-mercaptopyruvate <-> NAD(+) + 3-Mercaptolactate  (intracellular)
   Genes: Cyast_1169

6. S-methyl-5-thio-D-ribulose-1-phosphate hydro-lyase (MNXR3469_i), EC 4.2.1.109
   H2O + 5-(methylsulfanyl)-2,3-dioxopentyl phosphate(2-) <-> S-methyl-5-thio-D-ribulose 1-phosphate(2-)  (intracellular)
   Genes: Cyast_1030

7. 5-Methylthio-5-deoxy-D-ribose-1-phosphate ketol-isomerase (MNXR3650_i), EC 5.3.1.23
   S-methyl-5-thio-alpha-D-ribose 1-phosphate(2-) <-> S-methyl-5-thio-D-ribulose 1-phosphate(2-)  (intracellular)
   Genes: Cyast_1451

8. S-methyl-5'-thioadenosine:phosphate S-methyl-5-thio-alpha-D-ribosyl-transferase (MNXR3639_i), EC 2.4.2.28
   adenine + S-methyl-5-thio-alpha-D-ribose 1-phosphate(2-) <-> 5'-S-methyl-5'-thioadenosine + phosphate  (intracellular)
   Genes: Cyast_1994

9. S-adenosylmethioninamine:putrescine 3-aminopropyltransferase (MNXR4892_i), EC 2.5.1.16
   H(+) + spermidine(3+) + 5'-S-methyl-5'-thioadenosine <-> putrescine + S-adenosylmethioninaminium  (intracellular)
   Genes: Cyast_2336

10. S-adenosyl-L-methionine carboxy-lyase [(5-deoxy-5-adenosyl)(3-aminopropyl)methylsulfonium-forming] (MNXR484_i), EC 4.1.1.50
   H(+) + S-adenosyl-L-methionine <-> CO(2) + S-adenosylmethioninaminium  (intracellular)
   Genes: Cyast_0165

11. S-adenosylmethioninamine:spermidine 3-aminopropyltransferase (MNXR4895_i), EC 2.5.1.16, 2.5.1.22
   H(+) + 5'-S-methyl-5'-thioadenosine + spermine(4+) <-> spermidine(3+) + S-adenosylmethioninaminium  (intracellular)
   Genes: Cyast_2336

12. S-Adenosyl-L-homocysteine hydrolase (MNXR578_i), EC 3.3.1.1
   S-adenosyl-L-homocysteine + H2O <-> homocysteine zwitterion + adenosine  (intracellular)
   Genes: Cyast_0799

13. 5-Methyltetrahydrofolate:L-homocysteine S-methyltransferase (MNXR3495_i), EC 2.1.1.13, 2.1.1.14
   L-methionine zwitterion + (6S)-5,6,7,8-tetrahydrofolate <-> homocysteine zwitterion + 5-methyltetrahydrofolate(2-)  (intracellular)
   Genes: Cyast_1174

14. S-Adenosyl-L-methionine:L-homocysteine S-methyltransferase (MNXR2929_i), EC 2.1.1.-, 2.1.1.10
   H(+) + S-adenosyl-L-homocysteine + L-methionine zwitterion <-> homocysteine zwitterion + S-adenosyl-L-methionine  (intracellular)
   Genes: Cyast_1174

15. ATP:L-methionine S-adenosyltransferase (MNXR3487_i), EC 2.5.1.6
   H2O + ATP + L-methionine zwitterion <-> diphosphate(3-) + S-adenosyl-L-methionine + phosphate  (intracellular)
   Genes: Cyast_0886

16. S-Adenosyl-L-methionine:DNA (cytosine-5-)-methyltransferase (MNXR59724_i), EC 2.1.1.37
   H(+) + a DNA 5-methylcytosine + S-adenosyl-L-homocysteine <-> DNA-Cytosines + S-adenosyl-L-methionine  (intracellular)
   Genes: Cyast_0446 or Cyast_1307 or Cyast_1725 or Cyast_1970 or Cyast_2204

17. Trimethylaminoacetate:L-homosysteine S-methyltransferase (MNXR949_i), EC 2.1.1.5
   homocysteine zwitterion + betaine <-> N,N-dimethylglycine zwitterion + L-methionine zwitterion  (intracellular)
   Genes: Cyast_1174

18. 5-Methyltetrahydropteroyltri-L-glutamate:L-homocysteine S-methyltransferase (MNXR7613_i), EC 2.1.1.14
   homocysteine zwitterion + 5-methyltetrahydropteroyltri-L-glutamate(4-) <-> tetrahydropteroyltri-L-glutamate(4-) + L-methionine zwitterion  (intracellular)
   Genes: Cyast_1174

19. 2-hydroxy-5-(methylthio)-3-oxopent-1-enyl phosphate phosphohydrolase (MNXR57244_i), EC 3.1.3.77, 3.1.3.87
   H2O + 5-(methylsulfanyl)-2,3-dioxopentyl phosphate(2-) <-> H(+) + 1,2-dihydroxy-3-keto-5-methylthiopentene + phosphate  (intracellular)
   Genes: Cyast_1032

20. 1,2-dihydroxy-5-(methylthio)pent-1-en-3-one:oxygen oxidoreductase (formate-forming) (MNXR57228_i), EC 1.13.11.54
   H(+) + 4-methylthio-2-oxobutanoate + formate <-> dioxygen + 1,2-dihydroxy-3-keto-5-methylthiopentene  (intracellular)
   Genes: Cyast_1031

21. 1,2-dihydroxy-5-(methylthio)pent-1-en-3-one:oxygen oxidoreductase (formate- and CO-forming) (MNXR60401_i), EC 1.13.11.53
   H(+) + dioxygen + 1,2-dihydroxy-3-keto-5-methylthiopentene <-> H(+) + 3-(methylthio)propionate + carbon monoxide(1+) + formate  (intracellular)
   Genes: Cyast_1031

22. O3-acetyl-L-serine:hydrogen-sulfide 2-amino-2-carboxyethyltransferase (MNXR30965_i), EC 2.5.1.47, 2.5.1.49, 2.5.1.65, 4.2.99.8
   acetate + L-cysteine zwitterion <-> O-acetyl-L-serine zwitterion + hydrogen sulfide  (intracellular)
   Genes: Cyast_0143 or Cyast_1669

23. acetyl-CoA:L-serine O-acetyltransferase (MNXR4808_i), EC 2.3.1.30
   CoA + O-acetyl-L-serine zwitterion <-> acetyl-CoA(4-) + L-serine  (intracellular)
   Genes: Cyast_2321 or Cyast_2739

24. L-cysteate:2-oxoglutarate aminotransferase (MNXR31786_i), EC 2.6.1.1
   2-oxoglutarate + L-cysteate(1-) <-> 3-sulfonatopyruvate(2-) + L-glutamate  (intracellular)
   Genes: Cyast_2053

25. 3-sulfino-L-alanine:2-oxoglutarate aminotransferase (MNXR54915_i), EC 2.6.1.-, 2.6.1.1
   2-oxoglutarate + 3-sulfino-L-alanine <-> 3-sulfinyl-pyruvate + L-glutamate  (intracellular)
   Genes: Cyast_2053

26. L-Cysteine:2-oxoglutarate aminotransferase (MNXR30967_i), EC 2.6.1.1, 2.6.1.3
   2-oxoglutarate + L-cysteine zwitterion <-> 3-mercaptopyruvate + L-glutamate  (intracellular)
   Genes: Cyast_2053

27. 3-Mercaptopyruvate:cyanide sulfurtransferase (MNXR5885_i), EC 2.8.1.2
   pyruvate + trioxidosulfanidosulfate(1-) <-> 3-mercaptopyruvate + HSO(3)(-)  (intracellular)
   Genes: Cyast_1043

28. L-cysteine:2-oxoglutarate aminotransferase (MNXR1357_i), EC 2.6.1.1
   2-oxoglutarate + L-cysteine zwitterion <-> 3-mercaptopyruvate + glutamate(1-)  (intracellular)
   Genes: Cyast_2053